Organism: [Actinobacillus] rossii. Proteins placed by automatic annotation (unreviewed entries).

Member: galactokinase (EC 2.7.1.6). Genes: galK (NCTC10801_01097, A0A380TPN3)
  alpha-D-galactose + ATP = alpha-D-galactose 1-phosphate + ADP + H(+) [RHEA:13553]
Member: UDP-glucose--hexose-1-phosphate uridylyltransferase (EC 2.7.7.12). Genes: galT (NCTC10801_01098, A0A380TQA7)
  alpha-D-galactose 1-phosphate + UDP-alpha-D-glucose = alpha-D-glucose 1-phosphate + UDP-alpha-D-galactose [RHEA:13989]
Member: UDP-glucose 4-epimerase (EC 5.1.3.2). Genes: galE (NCTC10801_02497, A0A380U2Y1)
  UDP-alpha-D-glucose = UDP-alpha-D-galactose [RHEA:22168]

Pathway: galactose metabolism (carbohydrate metabolism) in [Actinobacillus] rossii.
